A KEGG organism pathway
Organism: Chelonia mydas (green sea turtle) (Eukaryotes > Animals > Reptiles > Testudines)
The steps and any description are KEGG's general ones. This genome's genes are matched to them by orthology.

Reaction sequence 1
1. Dolichyl phosphate D-mannose + [Protein]-L-serine => (Man)1 (Ser/Thr)1. Dolichyl phosphate D-mannose + [Protein]-L-serine <=> Dolichyl phosphate + G13027 (R07620, EC 2.4.1.109). Catalysed by dolichyl-phosphate-mannose-protein mannosyltransferase: POMT1 (102942390), POMT2 (102945073).
2. (Man)1 (Ser/Thr)1 => (GlcNAc)1 (Man)1 (Ser/Thr)1. UDP-N-acetyl-D-glucosamine + G13027 <=> UDP + G13087 (R11407, EC 2.4.1.312). Catalysed by protein O-mannose beta-1,4-N-acetylglucosaminyltransferase: POMGNT2 (102934275).
3. (GlcNAc)1 (Man)1 (Ser/Thr)1 => O-mannose core M3. G13087 + UDP-N-acetyl-D-galactosamine <=> O-mannose core M3 + UDP (R12292, EC 2.4.1.313). Catalysed by beta-1,3-N-acetylgalactosaminyltransferase 2: B3GALNT2 (102938135).
4. O-mannose core M3 => Phospho-core M3. O-mannose core M3 + ATP <=> Phospho-core M3 + ADP (R12293, EC 2.7.1.183). Catalysed by glycoprotein-mannosyl O6-kinase: POMK (102947718).
5. New starting compound: CTP + D-Ribitol 5-phosphate => CDP-ribitol. CTP + D-Ribitol 5-phosphate <=> Diphosphate + CDP-ribitol (R02921, EC 2.7.7.40). Catalysed by D-ribitol-5-phosphate cytidylyltransferase: CRPPA (102938794).
6. CDP-ribitol + Phospho-core M3 => (GalNAc)1 (GlcNAc)1 (Man)1 (Rib-ol)1 (P)2 (Ser/Thr)1. Phospho-core M3 + CDP-ribitol <=> G13093 + CMP (R12294, EC 2.7.8.-). Catalysed by fukutin: FKTN (102938242).
7. (GalNAc)1 (GlcNAc)1 (Man)1 (Rib-ol)1 (P)2 (Ser/Thr)1 => (GalNAc)1 (GlcNAc)1 (Man)1 (Rib-ol)2 (P)3 (Ser/Thr)1. G13093 + CDP-ribitol <=> G13094 + CMP (R12295, EC 2.7.8.-). Catalysed by fukutin-related protein: FKRP (102940475).
8. (GalNAc)1 (GlcNAc)1 (Man)1 (Rib-ol)2 (P)3 (Ser/Thr)1 => (GalNAc)1 (GlcNAc)1 (Man)1 (Rib-ol)2 (Xyl)1 (P)3 (Ser/Thr)1. UDP-D-xylose + G13094 <=> UDP + G13095 (R12244, EC 2.4.2.61). Catalysed by alpha-dystroglycan beta1,4-xylosyltransferase: RXYLT1 (102939667).
9. (GalNAc)1 (GlcNAc)1 (Man)1 (Rib-ol)2 (Xyl)1 (P)3 (Ser/Thr)1 => (GalNAc)1 (GlcA)1 (GlcNAc)1 (Man)1 (Rib-ol)2 (Xyl)1 (P)3 (Ser/Thr)1. G13095 + UDP-D-glucuronate <=> G13096 + UDP (R12296, EC 2.4.1.-). Catalysed by beta-1,4-glucuronyltransferase 1: B4GAT1 (102939993).
10. (GalNAc)1 (GlcA)1 (GlcNAc)1 (Man)1 (Rib-ol)2 (Xyl)1 (P)3 (Ser/Thr)1 => (GalNAc)1 (GlcA)1 (GlcNAc)1 (Man)1 (Rib-ol)2 (Xyl)2 (P)3 (Ser/Thr)1. G13096 + UDP-D-xylose <=> G13097 + UDP (R12297, EC 2.4.2.-). Catalysed by glycosyltransferase-like protein LARGE: LARGE1 (102941568), LARGE2 (102947188).
11. (GalNAc)1 (GlcA)1 (GlcNAc)1 (Man)1 (Rib-ol)2 (Xyl)2 (P)3 (Ser/Thr)1 => (GalNAc)1 (GlcA)2 (GlcNAc)1 (Man)1 (Rib-ol)2 (Xyl)2 (P)3 (Ser/Thr)1. G13097 + UDP-D-glucuronate <=> G13098 + UDP (R12298, EC 2.4.1.-). Catalysed by glycosyltransferase-like protein LARGE: LARGE1, LARGE2.

Further reactions
(Man)1 (Ser/Thr)1 => (GlcNAc)1 (Man)1 (Ser/Thr)1. UDP-N-acetyl-D-glucosamine + G13027 <=> UDP + G13026 (R07619, EC 2.4.1.-). Catalysed by beta-1,2-N-acetylglucosaminyltransferase: POMGNT1 (102942485).
(GlcNAc)1 (Man)1 (Ser/Thr)1 => (GlcNAc)2 (Man)1 (Ser/Thr)1. UDP-N-acetyl-D-glucosamine + G13026 <=> UDP + G13028 (R07621, EC 2.4.1.-). Catalysed by mannosyl alpha-1,6-glycoprotein beta-1,6-N-acetyl-glucosaminyltransferase, isozyme B: MGAT5B (102937846).

Other genes on the map
B3GAT1 (102933583): galactosylgalactosylxylosylprotein 3-beta-glucuronosyltransferase 1 isoform X3 [K00735; EC 2.4.1.135]
102937420: galactosylgalactosylxylosylprotein 3-beta-glucuronosyltransferase 1 isoform X1 [K00735; EC 2.4.1.135]
ST3GAL3 (102937505): CMP-N-acetylneuraminate-beta-1,4-galactoside alpha-2,3-sialyltransferase isoform X2 [K00781; EC 2.4.3.6]
FUT9 (114022634): 4-galactosyl-N-acetylglucosaminide 3-alpha-L-fucosyltransferase 9 [K03663; EC 2.4.1.152]
FUT4 (102946405): galactoside alpha-1,3-fucosyltransferase 4 [K07632; EC 2.4.1.-]
B4GALT1 (102942662): beta-1,4-galactosyltransferase 1 isoform X1 [K07966; EC 2.4.1.22, 2.4.1.90, 2.4.1.38, 2.4.1.-]
B4GALT2 (102941864): beta-1,4-galactosyltransferase 2 isoform X1 [K07967; EC 2.4.1.22, 2.4.1.90, 2.4.1.38, 2.4.1.-]
102937186: beta-1,4-galactosyltransferase 3 [K07968; EC 2.4.1.90, 2.4.1.38, 2.4.1.-]
B4GALT3 (102937222): beta-1,4-galactosyltransferase 3 [K07968; EC 2.4.1.90, 2.4.1.38, 2.4.1.-]
CHST10 (102940036): carbohydrate 3-sulfotransferase 10 [K09674; EC 2.8.2.-]
B3GAT2 (102934293): galactosylgalactosylxylosylprotein 3-beta-glucuronosyltransferase 2 isoform X1 [K10157; EC 2.4.1.135]

The pathway described above: Mannose type O-glycan biosynthesis - Chelonia mydas (green sea turtle)
KEGG pathway cmy00515
Class: Metabolism > Glycan biosynthesis and metabolism

Biosynthesis of mammalian O-mannosyl glycans is initiated by the transfer of mannose from mannose-P-Dol to serine or threonine residue, followed by extensions with N-acetylglucosamine (GlcNAc) and galactose (Gal) to generate core M1, M2 and M3 glycans. Core M1 and M2 glycans can then be further attached by fucose residues, sialic acid terminals and sulfatded glucuroinc acid terminals. Core M3 glycan is involved in the synthesis of alpha-dystroglycan, a heavily glycosylated protein found in muscle and brain tissues. Core M3 glycan contains a tandem repeat of ribitol 5-phosphate (Rbo5P) and -alpha3-GlcA-beta3-Xyl- repeating structures. Defects of genes encoding core glycans and modified core M3 glycans are associated with various congenital diseases, such as muscular dystrophies caused by reduced O-mannosylation of alpha-dystroglycan in skeletal muscles.

Modules complete in this genome
O-glycan biosynthesis, mannose type (core M3) (M00872)
